Carbohydrate-active enzymes of one genome, by CAZy family (locus or protein name [GenBank protein]).
Glycoside Hydrolases (GH) in 36 proteins; GlycosylTransferases (GT) in 43 proteins; Polysaccharide Lyases (PL) in 2 proteins; Carbohydrate Esterases (CE) in 3 proteins; Auxiliary Activitys (AA) in 1 proteins; Carbohydrate-Binding Modules (CBM) in 9 proteins

GH1 (2): JGC47_02595 [QSI92240.1]; JGC47_02600 [QSI92241.1]
GH2 (1): JGC47_04585 [QSI92589.1]
GH3 (2): JGC47_06125 (BglX) [QSI92865.1]; JGC47_07275 (NagZ) [QSI93073.1]
GH8 (1): JGC47_00335 [QSI93355.1]
GH13 (3): JGC47_08945 [QSI90294.1]; JGC47_00965 [QSI91944.1]; JGC47_10190 (AmyA) [QSI90516.1]
GH15 (1): JGC47_06090 [QSI92859.1]
GH19 (1): JGC47_02925 [QSI92302.1]
GH20 (1): JGC47_01995 [QSI92134.1]
GH23 (4): JGC47_14010 (SltY) [QSI93476.1]; JGC47_03000 (MltC) [QSI92313.1]; JGC47_07545 (EmtA) [QSI93124.1]; JGC47_12380 (MltF) [QSI90899.1]
GH23+CBM50+CBM50 (1): JGC47_04235 (MltD) [QSI92524.1]
GH28 (1): JGC47_10350 [QSI90540.1]
GH32 (2): JGC47_07855 [QSI93178.1]; JGC47_08740 (fragment) [QSI93335.1]
GH37 (2): JGC47_07565 (TreA) [QSI93128.1]; JGC47_15340 [QSI91429.1]
GH43 (2): JGC47_13480 [QSI91097.1]; JGC47_13500 (fragment) [QSI91098.1]
GH68 (1): JGC47_17215 [QSI91741.1]
GH73 (2): JGC47_12605 (FlgJ) [QSI90941.1]; JGC47_07155 (FlgJ) [QSI93049.1]
GH77 (1): JGC47_00945 (MalQ) [QSI91940.1]
GH102 (1): JGC47_03635 (MltA) [QSI92432.1]
GH103 (1): JGC47_04030 (MltB) [QSI92500.1]
GH186 (2): JGC47_07015 [QSI93022.1]; JGC47_11195 [QSI90684.1]
GHnc (2): JGC47_02940 [QSI92304.1]; JGC47_07230 (MltG) [QSI93064.1]
GT2 (8): JGC47_10055 [QSI93436.1]; JGC47_10590 [QSI90580.1]; JGC47_10675 [QSI90595.1]; JGC47_05375 (ArnC) [QSI92736.1]; JGC47_16735 [QSI91660.1]; JGC47_07020 (MdoH) [QSI93023.1]; JGC47_16695 [QSI91652.1]; JGC47_00315 (BcsA) [QSI91819.1]
GT4 (6): JGC47_16720 [QSI91657.1]; JGC47_10645 (WcaL) [QSI90590.1]; JGC47_16715 [QSI91656.1]; JGC47_16685 [QSI91650.1]; JGC47_10585 [QSI90579.1]; JGC47_10665 [QSI90593.1]
GT5 (1): JGC47_00900 (GlgA) [QSI91931.1]
GT8 (1): JGC47_10345 [QSI90539.1]
GT9 (6): JGC47_16710 (RfaQ) [QSI91655.1]; JGC47_16680 (RfaC) [QSI91649.1]; JGC47_16700 [QSI91653.1]; JGC47_07500 (fragment) [QSI93115.1]; JGC47_16725 [QSI91658.1]; JGC47_16675 (RfaF) [QSI91648.1]
GT19 (1): JGC47_13045 (LpxB) [QSI91021.1]
GT20 (2): JGC47_10010 (OtsA) [QSI90487.1]; JGC47_11175 [QSI90680.1]
GT26 (1): JGC47_16225 (RffM) [QSI91564.1]
GT28 (1): JGC47_13695 (MurG) [QSI91137.1]
GT30 (1): JGC47_16730 (WaaA) [QSI91659.1]
GT35 (2): JGC47_00940 (MalP) [QSI91939.1]; JGC47_00905 (GlgP) [QSI91932.1]
GT41 (1): JGC47_12705 [QSI90961.1]
GT51 (3): JGC47_01725 (MtgA) [QSI92086.1]; JGC47_13220 (MrcB) [QSI91051.1]; JGC47_01015 (MrcA) [QSI91954.1]
GT56 (1): JGC47_16235 [QSI91566.1]
GT81 (1): JGC47_07300 [QSI93078.1]
GT83 (1): JGC47_05390 (ArnT) [QSI92739.1]
GT107+GT107 (1): JGC47_12545 [QSI90929.1]
GT119 (2): JGC47_05510 (MrdB) [QSI92762.1]; JGC47_13700 (FtsW) [QSI91138.1]
GT120 (1): JGC47_16230 (WzyE) [QSI91565.1]
GT121 (1): JGC47_16690 [QSI91651.1]
GT122 (1): JGC47_10670 [QSI90594.1]
PL1 (1): JGC47_03340 [QSI92377.1]
PL3 (1): JGC47_02890 [QSI92295.1]
CE4 (1): JGC47_04280 (PuuE) [QSI92531.1]
CE9 (1): JGC47_05650 (NagA) [QSI92784.1]
CE11 (1): JGC47_13665 (LpxC) [QSI91131.1]
AA10+CBM73 (1): JGC47_13640 (GbpA) [QSI91126.1]
CBM5 (1): JGC47_10895 [QSI90634.1]
CBM48+GH13 (2): JGC47_00890 (GlgX) [QSI91929.1]; JGC47_00885 (GlgB) [QSI91928.1]
CBM50 (3): JGC47_03855 (NlpD) [QSI93379.1]; JGC47_04785 (LysM) [QSI92626.1]; JGC47_09835 (MepM) [QSI90454.1]
CBM50+CBM50 (1): JGC47_14920 (AmiB) [QSI93482.1]

Name of this entry: Erwinia amylovora ATCC 15580.